L-lysine biosynthesis via DAP pathway in Nakaseomyces glabratus CBS 138

Class: Amino-acid biosynthesis. Proteins placed by automatic annotation (unreviewed entries).

Sub-pathway: (S)-tetrahydrodipicolinate from L-aspartate
Step 2 of 4: aspartate-semialdehyde dehydrogenase (EC 1.2.1.11). Genes: HOM2 (CAGL0E01133g, Q6FVK7)
  L-aspartate 4-semialdehyde + phosphate + NADP(+) = 4-phospho-L-aspartate + NADPH + H(+) [RHEA:24284]
